Organism: Temnothorax curvispinosus. Proteins placed by automatic annotation (unreviewed entries).

Sub-pathway: UDP-alpha-D-xylose from UDP-alpha-D-glucuronate
Step 1 of 1: UDP-glucuronate decarboxylase (EC 4.1.1.35). Genes: LOC112453877 (A0A6J1PLV4)
  UDP-alpha-D-glucuronate + H(+) = UDP-alpha-D-xylose + CO2 [RHEA:23916]

Pathway: UDP-alpha-D-xylose biosynthesis (nucleotide-sugar biosynthesis) in Temnothorax curvispinosus.
